Cell wall organisation > sporopollenin > export > sporopollenin precursor exporter
Oropetium thomaeum, MapMan bin assignment (PLAZA 5.0)

Identifier: 21.8.2.1
Parent bin: Cell wall organisation > sporopollenin > export

Genes assigned to this bin (1):
- Ot_Chr2_g17482
